Organism: Camptotheca acuminata
Source: CacuminataCyc enzyme list, placed on PMN pathways by enzyme name (computationally predicted pathway/genome database)

Reactions in order:
1. D-galactopyranuronate <=> aldehydo-D-galacturonate (spontaneous)
2. aldehydo-D-galacturonate + NADPH + H+ => L-galactonate + NADP+ (EC 1.1.1.365)
   enzyme: D-galacturonate reductase, encoded by CACGENE15743, CACGENE18972, CACGENE18973
3. L-galactonate + H+ <=> L-galactono-1,4-lactone + H2O (EC 3.1.1; location: cytosol, periplasm (sensu Gram-negative Bacteria))
   no enzyme is linked to this step in the database
4. 2 oxidized c-type cytochrome + L-galactono-1,4-lactone => L-ascorbate + 2 reduced c-type cytochrome + 3 H+ (EC 1.3.2.3)
   no enzyme is linked to this step in the database

Genes (3): CACGENE15743, CACGENE18972, CACGENE18973

Pathway name: L-ascorbate biosynthesis VII (plants, D-galacturonate pathway)

Identifier: PWY-8143
Pathway class: Ascorbate Biosynthesis
Expected taxonomic range: Viridiplantae
References: PMID 18460785, 9620799, 12954627, 14976233, 14466265, 13363799, 10517845, 12524550, 20691085, 21984649

Summary (from the reference record of this pathway):
General Background L-ascorbate (ascorbic acid, vitamin C) is a reducing agent and antioxidant biosynthesized by plants, eukaryotic algae, some bacteria and many, but not all vertebrates.L-ascorbate is an essential vitamin in the diet of humans, non-human primates and certain other vertebrates that cannot biosynthesize it. These species rely on mechanisms for efficient uptake and recycling of this vitamin (see pathway ascorbate recycling (cytosolic)). A deficiency of vitamin C leads to the disorder scurvy. L-ascorbate is used in the pharmaceutical industry for the production of vitamin supplements, cosmetics and therapeutic preparations. It is also used in the food, beverage and animal feed industries. Reviewed in [PMID 16516325, 17222174]. In photosynthesizing plants and eukaryotic algae L-ascorbate has roles in metabolism, electron transport, the cell cycle and responses to pathogens and abiotic stress. When coupled with its redox system, the ascorbate/glutathione cycle, L-ascorbate can effectively regulate cellular hydrogen peroxide levels (see pathway ascorbate glutathione cycle) [PMID 18460785]. Interestingly, Cyanobacteriota do not possess any of the known enzymes for ascorbate biosynthesis, and minimize photo-oxidative stress using alternative mechanisms, such as peroxiredoxins, catalases and glutathione peroxidases, suggesting that the use of ascorbate evolved after the endosymbiotic acquisition of a cyanobacterial ancestor by a non-photosynthetic eukaryote [PMID 23109712, 25768426]. Ascorbate Biosynthesis in Plants Four different pathways for the biosynthesis of L-ascorbate have been described in plants. • The first plant pathway was suggested in 1998 by Wheeler et al [PMID 9620799]. The pathway starts from GDP-α-D-mannose and proceeds via the key intermediates L-galactopyranose and L-galactono-1,4-lactone (see L-ascorbate biosynthesis I (L-galactose pathway)). • A second pathway, known as the L-gulose pathway, also starts with GDP-α-D-mannose. However, that pathway proceeds via the key intermediates L-gulopyranose and L-gulono-1,4-lactone [PMID 12954627] (see L-ascorbate biosynthesis II (plants, L-gulose pathway)). • A third pathway was described from Fragaria x ananassa (strawberry). In that pathway L-ascorbate is formed from L-galactono-1,4-lactone, as in the first pathway. However, the pathway starts from D-galacturonate, and proceeds via L-galactonate [PMID 13363799, 12524550]. Tracer and feeding studies have also shown conversion of 6-O-methyl-β-D-galacturonate to L-ascorbate. (see L-ascorbate biosynthesis VII (plants, D-galacturonate pathway)). • A fourth pathway suggested that myo-inositol can also be channeled towards the production of L-ascorbate via EC 1.13.99.1, based on the effect of overexpressing the AT4G26260 gene. According to that proposal, D-glucuronate is reduced to L-gulonate, which is converted to L-ascorbate via L-gulono-1,4-lactone [PMID 14976233] (see L-ascorbate biosynthesis VI (plants, myo-inositol pathway)). About This Pathway Back in 1953 Isherwood et al described conversion of 6-O-methyl-β-D-galacturonate to L-ascorbate in Arabidopsis thaliana [PMID 13036892, 13126085]. Radiotracer [PMID 14466265] and biochemical evidence [PMID 13363799] suggested the enzymatic reduction of derivatives of D-galacturonate to L-galactonate by plant extracts. A 1999 study that looked at the biosynthesis of L-ascorbate in Arabidopsis thaliana by incubation with a range of potential biosynthetic precursors, analogs, and inhibitors confirmed that administration of 6-O-methyl-β-D-galacturonate to cultured cells substantially increases their L-ascorbate content [PMID 10517845]. Additional evidence for the existence of this pathway came with the demonstration that overexpression of EC 1.1.1.365, from Fragaria x ananassa (strawberry) in Arabidopsis thaliana plants results in increased levels of L-ascorbate [PMID 12524550]. This pathway utilizes sugars provided by the breakdown of cell walls to form L-ascorbate. The degradation of pectin releases 6-O-methyl-β-D-galacturonate, which is converted into D-galacturonate by methyl esterase. This is supported by the observation that the high L-ascorbate content found in tomato introgression lines IL124 compared with the parental M82 seems to be due to a higher expression of a pectinesterase and two polygalacturonases [PMID 20691085]. This pathway seems to be active mainly during fruit ripening in some species. In tomato, L-ascorbate synthesis in immature green fruit is enhanced only by the supply of L-galactose, whereas in red ripened fruits by feeding with either L-galactose and D-galacturonate [PMID 21984649].
